A KEGG organism pathway
Organism: Peribacillus psychrosaccharolyticus (Prokaryotes > Bacteria > Bacilli > Peribacillus)
The steps and any description are KEGG's general ones. This genome's genes are matched to them by orthology.

[Reaction sequence 1 (genes listed for only part of it)]
1) GTP => Formamidopyrimidine nucleoside triphosphate. GTP + H2O <=> Formamidopyrimidine nucleoside triphosphate (R00428, EC 3.5.4.16). Catalysed by GTP cyclohydrolase IA: folE (I6J18_21625).
2) Formamidopyrimidine nucleoside triphosphate => 2,5-Diaminopyrimidine nucleoside triphosphate. Formamidopyrimidine nucleoside triphosphate + H2O <=> 2,5-Diaminopyrimidine nucleoside triphosphate + Formate (R05046, EC 3.5.4.16). Catalysed by GTP cyclohydrolase IA: folE.
3) 2,5-Diaminopyrimidine nucleoside triphosphate <=> 2,5-Diamino-6-(5'-triphosphoryl-3',4'-trihydroxy-2'-oxopentyl)-amino-4-oxopyrimidine (R05048, EC 3.5.4.16). Catalysed by GTP cyclohydrolase IA: folE.
4) 2,5-Diamino-6-(5'-triphosphoryl-3',4'-trihydroxy-2'-oxopentyl)-amino-4-oxopyrimidine => 7,8-Dihydroneopterin 3'-triphosphate. 7,8-Dihydroneopterin 3'-triphosphate + H2O <=> 2,5-Diamino-6-(5'-triphosphoryl-3',4'-trihydroxy-2'-oxopentyl)-amino-4-oxopyrimidine (R04639, EC 3.5.4.16). Catalysed by GTP cyclohydrolase IA: folE.
5) 7,8-Dihydroneopterin 3'-triphosphate => Dihydroneopterin phosphate. Reaction R04638. No gene is listed for this step.
6) Dihydroneopterin phosphate => 7,8-Dihydroneopterin. Reaction R04621. No gene is listed for this step.
  Alternative to steps 5-6: 7,8-Dihydroneopterin 3'-triphosphate => 7,8-Dihydroneopterin. 7,8-Dihydroneopterin 3'-triphosphate + 3 H2O <=> 7,8-Dihydroneopterin + 3 Orthophosphate (R04620, EC 3.1.3.1). Catalysed by alkaline phosphatase: I6J18_04590, I6J18_15935.
7) 7,8-Dihydroneopterin => 6-(Hydroxymethyl)-7,8-dihydropterin. 7,8-Dihydroneopterin <=> Glycolaldehyde + 6-(Hydroxymethyl)-7,8-dihydropterin (R03504, EC 4.1.2.25). Catalysed by 7,8-dihydroneopterin aldolase/epimerase/oxygenase: folB (I6J18_14055).
8) 6-(Hydroxymethyl)-7,8-dihydropterin => 6-Hydroxymethyl-7,8-dihydropterin diphosphate. ATP + 6-(Hydroxymethyl)-7,8-dihydropterin <=> AMP + 6-Hydroxymethyl-7,8-dihydropterin diphosphate (R03503, EC 2.7.6.3). Catalysed by 2-amino-4-hydroxy-6-hydroxymethyldihydropteridine diphosphokinase: folK (I6J18_14050).
9) From the product of step 7: 6-(Hydroxymethyl)-7,8-dihydropterin => Dihydropteroate. 6-(Hydroxymethyl)-7,8-dihydropterin + 4-Aminobenzoate <=> Dihydropteroate + H2O (R03066, EC 2.5.1.15). Catalysed by dihydropteroate synthase: folP (I6J18_14060).
10) From the product of step 8: 6-Hydroxymethyl-7,8-dihydropterin diphosphate => Dihydropteroate. 6-Hydroxymethyl-7,8-dihydropterin diphosphate + 4-Aminobenzoate <=> Diphosphate + Dihydropteroate (R03067, EC 2.5.1.15). Catalysed by dihydropteroate synthase: folP.
11) Dihydropteroate => Dihydrofolate. ATP + Dihydropteroate + L-Glutamate <=> ADP + Orthophosphate + Dihydrofolate (R02237, EC 6.3.2.12, 6.3.2.17). Catalysed by dihydrofolate synthase / folylpolyglutamate synthase: I6J18_19065.
12) Dihydrofolate <=> Tetrahydrofolate. Tetrahydrofolate + NAD+ <=> Dihydrofolate + NADH + H+ (R00936, EC 1.5.1.3). Catalysed by dihydrofolate reductase: I6J18_22195. Alternatively: Tetrahydrofolate + NADP+ <=> Dihydrofolate + NADPH + H+ (R00939, EC 1.5.1.3). Catalysed by dihydrofolate reductase: I6J18_22195.

[Reaction sequence 2]
1) GTP => Formamidopyrimidine nucleoside triphosphate. Reaction R00428 (folE), as in step 1 of reaction sequence 1.
2) Formamidopyrimidine nucleoside triphosphate => 2,5-Diaminopyrimidine nucleoside triphosphate. Reaction R05046 (folE), as in step 2 of reaction sequence 1.
3) 2,5-Diaminopyrimidine nucleoside triphosphate => 2,5-Diamino-6-(5'-triphosphoryl-3',4'-trihydroxy-2'-oxopentyl)-amino-4-oxopyrimidine. Reaction R05048 (folE), as in step 3 of reaction sequence 1.
4) 2,5-Diamino-6-(5'-triphosphoryl-3',4'-trihydroxy-2'-oxopentyl)-amino-4-oxopyrimidine => 7,8-Dihydroneopterin 3'-triphosphate. Reaction R04639 (folE), as in step 4 of reaction sequence 1.
5) 7,8-Dihydroneopterin 3'-triphosphate => 6-Carboxy-5,6,7,8-tetrahydropterin. 7,8-Dihydroneopterin 3'-triphosphate + H2O <=> 6-Carboxy-5,6,7,8-tetrahydropterin + Acetaldehyde + Triphosphate (R09959, EC 4.1.2.50). Catalysed by 6-pyruvoyltetrahydropterin/6-carboxytetrahydropterin synthase: queD (I6J18_01405).
6) 6-Carboxy-5,6,7,8-tetrahydropterin => 7-Carboxy-7-carbaguanine. 6-Carboxy-5,6,7,8-tetrahydropterin <=> 7-Carboxy-7-carbaguanine + Ammonia (R10002, EC 4.3.99.3). Catalysed by 7-carboxy-7-deazaguanine synthase: queE (I6J18_01410).
7) 7-Carboxy-7-carbaguanine => 7-Cyano-7-carbaguanine. 2 ATP + Ammonia + 7-Carboxy-7-carbaguanine <=> 2 AMP + 2 Diphosphate + 7-Cyano-7-carbaguanine (R09978, EC 6.3.4.20). Catalysed by 7-cyano-7-deazaguanine synthase: queC (I6J18_01400).
8) 7-Cyano-7-carbaguanine => 7-Aminomethyl-7-carbaguanine. 7-Aminomethyl-7-carbaguanine + 2 NADP+ <=> 7-Cyano-7-carbaguanine + 2 NADPH + 2 H+ (R07605, EC 1.7.1.13). Catalysed by 7-cyano-7-deazaguanine reductase: queF (I6J18_14660).

[Reaction sequence 3]
1) GTP => (8S)-3',8-Cyclo-7,8-dihydroguanosine 5'-triphosphate. GTP + S-Adenosyl-L-methionine + Reduced acceptor <=> (8S)-3',8-Cyclo-7,8-dihydroguanosine 5'-triphosphate + 5'-Deoxyadenosine + L-Methionine + Acceptor (R09394, EC 4.1.99.22). Catalysed by GTP 3',8-cyclase: moaA (I6J18_09665).
2) (8S)-3',8-Cyclo-7,8-dihydroguanosine 5'-triphosphate => Precursor Z. (8S)-3',8-Cyclo-7,8-dihydroguanosine 5'-triphosphate + H2O <=> Precursor Z + Diphosphate (R11372, EC 4.6.1.17). Catalysed by cyclic pyranopterin monophosphate synthase: moaC (I6J18_12690).
3) Precursor Z => Molybdopterin. Precursor Z + 2 Thiocarboxy-[sulfur-carrier protein] <=> Molybdopterin + 2 Sulfur-carrier protein (R09395, EC 2.8.1.12). Catalysed by molybdopterin synthase catalytic subunit: I6J18_15310.
4) Molybdopterin => Adenylated molybdopterin. ATP + Molybdopterin <=> Diphosphate + Adenylated molybdopterin (R09726, EC 2.7.7.75). Catalysed by molybdopterin adenylyltransferase: I6J18_18455.
5) Adenylated molybdopterin => Molybdoenzyme molybdenum cofactor. Adenylated molybdopterin + Molybdate <=> Molybdoenzyme molybdenum cofactor + AMP + H2O (R09735, EC 2.10.1.1). Catalysed by molybdopterin molybdotransferase: I6J18_11340.

[Further reactions]
  GTP => 2,5-Diamino-6-(5-phospho-D-ribosylamino)pyrimidin-4(3H)-one. GTP + 4 H2O <=> Formate + 2,5-Diamino-6-(5-phospho-D-ribosylamino)pyrimidin-4(3H)-one + 2 Orthophosphate (R00425, EC 3.5.4.25). Catalysed by 3,4-dihydroxy 2-butanone 4-phosphate synthase / GTP cyclohydrolase II: I6J18_11455.
  7,8-Dihydroneopterin 3'-triphosphate => 6-Pyruvoyltetrahydropterin. 7,8-Dihydroneopterin 3'-triphosphate <=> 6-Pyruvoyltetrahydropterin + Triphosphate (R04286, EC 4.2.3.12). Catalysed by 6-pyruvoyltetrahydropterin/6-carboxytetrahydropterin synthase: queD.
  7,8-Dihydroneopterin => 7,8-Dihydroxanthopterin. 7,8-Dihydroneopterin + Oxygen <=> 7,8-Dihydroxanthopterin + Formate + Glycolaldehyde (R11037, EC 1.13.11.81). Catalysed by 7,8-dihydroneopterin aldolase/epimerase/oxygenase: folB.
  7,8-Dihydroneopterin <=> 7,8-Dihydromonapterin (R11073, EC 5.1.99.8). Catalysed by 7,8-dihydroneopterin aldolase/epimerase/oxygenase: folB.
  Dihydrofolate <=> Folate. Dihydrofolate + NAD+ <=> Folate + NADH + H+ (R02235, EC 1.5.1.3). Catalysed by dihydrofolate reductase: I6J18_22195.
  Folate => Tetrahydrofolate. Tetrahydrofolate + 2 NAD+ <=> Folate + 2 NADH + 2 H+ (R00937, EC 1.5.1.3). Catalysed by dihydrofolate reductase: I6J18_22195.
  Tetrahydrofolate <=> THF-L-glutamate. ATP + Tetrahydrofolate + L-Glutamate <=> ADP + Orthophosphate + THF-L-glutamate (R00942, EC 6.3.2.17). Catalysed by dihydrofolate synthase / folylpolyglutamate synthase: I6J18_19065.
  Folate => Tetrahydrofolate. Tetrahydrofolate + 2 NADP+ <=> Folate + 2 NADPH + 2 H+ (R00940, EC 1.5.1.3). Catalysed by dihydrofolate reductase: I6J18_22195.
  Dihydrofolate <=> Folate. Dihydrofolate + NADP+ <=> Folate + NADPH + H+ (R02236, EC 1.5.1.3). Catalysed by dihydrofolate reductase: I6J18_22195.
  7,8-Dihydrobiopterin => Tetrahydrobiopterin. Tetrahydrobiopterin + NADP+ <=> 7,8-Dihydrobiopterin + NADPH + H+ (R11765, EC 1.5.1.3). Catalysed by dihydrofolate reductase: I6J18_22195.
  Molybdoenzyme molybdenum cofactor => Guanylyl molybdenum cofactor. Molybdoenzyme molybdenum cofactor + GTP <=> Guanylyl molybdenum cofactor + Diphosphate (R11581, EC 2.7.7.77). Catalysed by molybdenum cofactor guanylyltransferase: I6J18_15305.
  Molybdoenzyme molybdenum cofactor => Cytidylyl molybdenum cofactor. Molybdoenzyme molybdenum cofactor + CTP <=> Cytidylyl molybdenum cofactor + Diphosphate (R11582, EC 2.7.7.76). Catalysed by molybdenum cofactor cytidylyltransferase: I6J18_03940.
  Chorismate => 4-Amino-4-deoxychorismate. Chorismate + L-Glutamine <=> 4-Amino-4-deoxychorismate + L-Glutamate (R01716, EC 2.6.1.85). Catalysed by para-aminobenzoate synthetase / 4-amino-4-deoxychorismate lyase: pabB (I6J18_03380).
  4-Amino-4-deoxychorismate => 4-Aminobenzoate. 4-Amino-4-deoxychorismate <=> 4-Aminobenzoate + Pyruvate (R05553, EC 4.1.3.38). Catalysed by para-aminobenzoate synthetase / 4-amino-4-deoxychorismate lyase: pabB.
  THF-polyglutamate <=> THF-polyglutamate. ATP + THF-polyglutamate(n) + L-Glutamate <=> ADP + Orthophosphate + THF-polyglutamate(n+1) (R04241, EC 6.3.2.17). Catalysed by dihydrofolate synthase / folylpolyglutamate synthase: I6J18_19065.

This pathway is Folate biosynthesis - Peribacillus psychrosaccharolyticus.
KEGG pathway ppsr00790
Class: Metabolism > Metabolism of cofactors and vitamins

[Modules complete in this genome]
  Tetrahydrofolate biosynthesis, GTP => THF (M00126)
  Molybdenum cofactor biosynthesis, GTP => molybdenum cofactor (M00880)
  PreQ1 biosynthesis, GTP => 7-Aminomethyl-7-deazaguanine (M00988)
